Organism: Lentzea jiangxiensis. Proteins placed by automatic annotation (unreviewed entries).

Sub-pathway: glycine from L-threonine
Step 1 of 2: L-threonine 3-dehydrogenase (EC 1.1.1.103). Genes: tdh (SAMN05421507_1206, A0A1H0WK47)
  L-threonine + NAD(+) = (2S)-2-amino-3-oxobutanoate + NADH + H(+) [RHEA:13161]
Step 2 of 2: glycine C-acetyltransferase (EC 2.3.1.29). Genes: kbl (SAMN05421507_1205, A0A1H0WJQ4)
  glycine + acetyl-CoA = (2S)-2-amino-3-oxobutanoate + CoA [RHEA:20736]

Pathway: L-threonine degradation via oxydo-reductase pathway (amino-acid degradation) in Lentzea jiangxiensis.
